# Do018501.1 targets

Organism: Dichanthelium oligosanthes
Source: PlantRegMap
Method: promoter motif matches that lie in conserved elements or pass the FunTFBS conservation filter

Targets with a functional binding site (FunTFBS) (17):
Do000061.1, Do000087.1, Do002214.1, Do006491.1, Do009111.1, Do010104.1, Do010906.1, Do012099.1, Do012906.1, Do013634.1, Do016146.1, Do016777.1, Do019033.1, Do020349.1, Do020367.1, Do023518.1, Do025441.1

Targets with a motif in a conserved element (79):
Do000488.1, Do000912.1, Do001528.1, Do001673.1, Do001837.1, Do001958.1, Do003061.1, Do003067.1, Do003486.1, Do003520.1, Do004079.1, Do004916.1, Do005544.1, Do006188.1, Do006508.1, Do006601.1, Do007072.1, Do007398.1, Do007493.1, Do007811.1, Do007949.1, Do008129.1, Do008471.1, Do008508.1, Do008528.1,
Do008711.1, Do009037.1, Do010085.1, Do010705.1, Do010770.1, Do011456.1, Do011515.1, Do012306.1, Do012407.1, Do012729.1, Do012778.1, Do013782.1, Do014087.1, Do014535.1, Do015442.1, Do015719.1, Do015799.1, Do015802.1, Do016004.1, Do016048.1, Do016625.1, Do016848.1, Do016867.1, Do017137.1, Do017331.1,
Do017532.1, Do017648.1, Do017650.1, Do018983.1, Do020395.1, Do020627.1, Do020891.1, Do021027.1, Do021119.1, Do021286.1, Do021533.1, Do021604.1, Do022114.1, Do022809.1, Do022888.1, Do023237.1, Do025205.1, Do025319.1, Do025337.1, Do025425.1, Do025927.1, Do025935.1, Do026244.1, Do026836.1, Do027005.1,
Do027261.1, Do027406.1, Do028785.1, Do029217.1
